# Carbohydrate metabolism > fermentation > lactic acid fermentation

Organism: Brassica rapa
Source: MapMan bin assignment (PLAZA 5.0)

Carbohydrate metabolism > fermentation > lactic acid fermentation > L-lactate dehydrogenase (2):
BraA03t14127Z, BraA01t01934Z

Identifier: 3.11.2
Parent bin: Carbohydrate metabolism > fermentation
Child terms with annotated genes: Carbohydrate metabolism > fermentation > lactic acid fermentation > L-lactate dehydrogenase (2)
